aspartate biosynthesis

Organism: Streptococcus pneumoniae Taiwan19F-14
Source: SPNE487213Cyc 17.0 (computationally predicted pathway/genome database)

Identifier: ASPARTATESYN-PWY
Synonyms: aspartate biosynthesis and degradation
Pathway class: Aspartate Biosynthesis
Part of: superpathway of methionine biosynthesis (by sulfhydrylation); threonine biosynthesis; isoleucine biosynthesis I; superpathway of methionine biosynthesis (transsulfuration)
Evidence: computational

Reactions in order:
1. L-glutamate + oxaloacetate => L-aspartate + 2-oxoglutarate (EC 2.6.1.1; ASPAMINOTRANS-RXN)
   enzyme: aspartate aminotransferase, encoded by SPT_1482; located in cytoplasm

Genes (1): SPT_1482
